NAD(+) biosynthesis in Sphingobacterium paludis

Class: Cofactor biosynthesis. Proteins placed by automatic annotation (unreviewed entries).

Sub-pathway: iminoaspartate from L-aspartate (oxidase route)
Step 1 of 1: L-aspartate oxidase (EC 1.4.3.16). Genes: B0I21_103338 (A0A4V6Q001)
  L-aspartate + O2 = iminosuccinate + H2O2 [RHEA:25876]

Sub-pathway: nicotinate D-ribonucleotide from nicotinate
Step 1 of 1: nicotinate phosphoribosyltransferase (EC 6.3.4.21). Genes: pncB (B0I21_102507, A0A4R7D7J2)
  5-phospho-alpha-D-ribose 1-diphosphate + nicotinate + ATP + H2O = nicotinate beta-D-ribonucleotide + ADP + phosphate + diphosphate [RHEA:36163]

Sub-pathway: quinolinate from iminoaspartate
Step 1 of 1: quinolinate synthase (EC 2.5.1.72). Genes: nadA (B0I21_103339, A0A4R7D1J2)
  iminosuccinate + dihydroxyacetone phosphate = quinolinate + phosphate + 2 H2O + H(+) [RHEA:25888]

Sub-pathway: nicotinate D-ribonucleotide from quinolinate
Step 1 of 1: nicotinate-nucleotide diphosphorylase (carboxylating) (EC 2.4.2.19). Genes: B0I21_106251 (A0A4R7CVA3)
  nicotinate beta-D-ribonucleotide + CO2 + diphosphate = quinolinate + 5-phospho-alpha-D-ribose 1-diphosphate + 2 H(+) [RHEA:12733]

Sub-pathway: deamido-NAD(+) from nicotinate D-ribonucleotide
Step 1 of 1: nicotinate-nucleotide adenylyltransferase (EC 2.7.7.18). Genes: nadD (B0I21_103405, A0A4R7D5D9)
  nicotinate beta-D-ribonucleotide + ATP + H(+) = deamido-NAD(+) + diphosphate [RHEA:22860]

Sub-pathway: NAD(+) from deamido-NAD(+) (L-Gln route)
Step 1 of 1: NAD(+) synthase (glutamine-hydrolyzing) (EC 6.3.5.1). Genes: nadE (B0I21_10231, A0A4V3E235)
  deamido-NAD(+) + L-glutamine + ATP + H2O = L-glutamate + AMP + diphosphate + NAD(+) + H(+) [RHEA:24384]

Sub-pathway: NAD(+) from deamido-NAD(+) (ammonia route)
Step 1 of 1: NAD(+) synthase (EC 6.3.1.5). Genes: B0I21_10778 (A0A4R7CV57)
  deamido-NAD(+) + NH4(+) + ATP = AMP + diphosphate + NAD(+) + H(+) [RHEA:21188]
